Biosynthesis of unsaturated fatty acids - Barrientosiimonas endolithica
KEGG pathway bei01040
Organism: Barrientosiimonas endolithica (Prokaryotes > Bacteria > Actinomycetota > Barrientosiimonas)
Genes are placed on KEGG's reference pathway by orthology. The organism may not use every step.
Class: Metabolism > Lipid metabolism

[Reactions]
(6Z,9Z,12Z,15Z,18Z,21Z)-Tetracosahexaenoyl-CoA => (2E,6Z,9Z,12Z,15Z,18Z,21Z)-Tetracosaheptaenoyl-CoA. (6Z,9Z,12Z,15Z,18Z,21Z)-Tetracosahexaenoyl-CoA + Oxygen <=> (2E,6Z,9Z,12Z,15Z,18Z,21Z)-Tetracosaheptaenoyl-CoA + Hydrogen peroxide (R07934, EC 1.3.3.6). Catalysed by acyl-CoA oxidase: GCM100_05670.
(6Z,9Z,12Z,15Z,18Z)-Tetracosapentaenoyl-CoA => (2E,6Z,9Z,12Z,15Z,18Z)-Tetracosahexaenoyl-CoA. (6Z,9Z,12Z,15Z,18Z)-Tetracosapentaenoyl-CoA + Oxygen <=> (2E,6Z,9Z,12Z,15Z,18Z)-Tetracosahexaenoyl-CoA + Hydrogen peroxide (R07950, EC 1.3.3.6). Catalysed by acyl-CoA oxidase: GCM100_05670.
Palmitoyl-CoA => Hexadecanoic acid. Palmitoyl-CoA + H2O <=> CoA + Hexadecanoic acid (R01274, EC 3.1.2.20). Catalysed by acyl-CoA thioesterase II: GCM100_10500.
Links Stearoyl-CoA and Oleoyl-CoA. Stearoyl-CoA + NADPH + H+ + Oxygen <=> Oleoyl-CoA + NADP+ + 2 H2O (R12048, EC 1.14.19.-). Catalysed by NADPH-dependent stearoyl-CoA 9-desaturase: GCM100_33600; stearoyl-CoA 9-desaturase NADPH oxidoreductase: GCM100_33590.
